Transport in Mycobacterium cosmeticum DSM 44829
Subsystem of EMBL GEMs Mycobacterium cosmeticum DSM 44829, a genome-scale metabolic model of Mycobacterium cosmeticum DSM 44829. It holds 85 reactions and 104 genes.
The model file names no subsystems; reactions are grouped by the subsystem or pathway that their identifiers have in BiGG, VMH, KEGG or MetaCyc, so a group may be only a fragment of its pathway.

- Acetyl-cystine-bimane [cytosol] <=> Acetyl-cystine-bimane [extracellular space]. ACYSBMNt, no gene assigned.
- Adenosine [extracellular space] + H+ [extracellular space] => Adenosine [cytosol] + H+ [cytosol]. Adenosine transport in via proton symport, encoded by WP_024452631.1.
- L-Arabinose [extracellular space] + H+ [extracellular space] <=> L-Arabinose [cytosol] + H+ [cytosol]. L-arabinose transport via proton symport, no gene assigned.
- L-Asparagine [extracellular space] + H+ [extracellular space] <=> L-Asparagine [cytosol] + H+ [cytosol]. L asparagine reversible transport via proton symport, encoded by WP_024454612.1.
- Bimane [cytosol] <=> Bimane [extracellular space]. BMNt, no gene assigned.
- ATP [cytosol] + H2O [cytosol] + Butanesulfonate [extracellular space] => ADP [cytosol] + H+ [cytosol] + Phosphate [cytosol] + Butanesulfonate [cytosol]. Butanesulfonate transport via ABC system, no gene assigned.
- ATP [cytosol] + Cadmium [cytosol] + H2O [cytosol] => ADP [cytosol] + H+ [cytosol] + Phosphate [cytosol] + Cadmium [extracellular space]. Cadmium transport out via ABC system (EC 3.6.3.46), encoded by WP_036397828.1 or WP_073678209.1.
- ATP [cytosol] + H2O [cytosol] + Cellulose (n=6 repeating units) [extracellular space] => ADP [cytosol] + H+ [cytosol] + Phosphate [cytosol] + Cellulose (n=6 repeating units) [cytosol]. Oligo-cellulose (6) transport via ABC system, no gene assigned.
- ATP [cytosol] + H2O [cytosol] + Choline [extracellular space] => ADP [cytosol] + Choline [cytosol] + H+ [cytosol] + Phosphate [cytosol]. Choline transport via ABC system, encoded by WP_024452264.1 and WP_036397798.1 and WP_036397799.1 and WP_036397800.1.
- ATP [cytosol] + H2O [cytosol] + Choline sulfate [extracellular space] => ADP [cytosol] + H+ [cytosol] + Phosphate [cytosol] + Choline sulfate [cytosol]. Choline sulfate transport in via ABC system, no gene assigned.
- Co2+ [cytosol] <=> Co2+ [extracellular space]. Cobalt (Co+2) transport via diffusion (extracellular to cytoplasm), encoded by WP_024450823.1 or WP_024453501.1.
- ATP [cytosol] + H2O [cytosol] + L-Carnitine [extracellular space] => ADP [cytosol] + L-Carnitine [cytosol] + H+ [cytosol] + Phosphate [cytosol]. L-carnitine transport via ABC system, encoded by WP_024452264.1 and WP_036397798.1 and WP_036397799.1 and WP_036397800.1.
- Cytosine [extracellular space] + H+ [extracellular space] => Cytosine [cytosol] + H+ [cytosol]. Cytosine transport in via proton symport, encoded by WP_024452631.1 or WP_051561635.1.
- ATP [cytosol] + H2O [cytosol] + Crotonobetaine [extracellular space] => ADP [cytosol] + Crotonobetaine [cytosol] + H+ [cytosol] + Phosphate [cytosol]. Crotonobetaine transport in via ABC system, no gene assigned.
- H+ [extracellular space] + Diacetyl [cytosol] => H+ [cytosol] + Diacetyl [extracellular space]. Diacetyl transport out via proton antiport, no gene assigned.
- Ethanolamine [extracellular space] + H+ [extracellular space] => Ethanolamine [cytosol] + H+ [cytosol]. Ethanolamine transport inout via proton symport, encoded by WP_051561149.1.
- ATP [cytosol] + H2O [cytosol] + Ethanesulfonate [extracellular space] => ADP [cytosol] + H+ [cytosol] + Phosphate [cytosol] + Ethanesulfonate [cytosol]. Ethanesulfonate transport via ABC system, no gene assigned.
- ATP [cytosol] + H2O [cytosol] + Fe2+ [extracellular space] => ADP [cytosol] + Fe2+ [cytosol] + H+ [cytosol] + Phosphate [cytosol]. Iron (II) transport via ABC system, encoded by WP_036396346.1 or (WP_036396197.1 and WP_036396198.1).
- ATP [cytosol] + H2O [cytosol] + Fe3+ [extracellular space] => ADP [cytosol] + Fe3+ [cytosol] + H+ [cytosol] + Phosphate [cytosol]. Iron (III) transport via ABC system (EC 3.6.3.30), encoded by WP_036396197.1 and WP_036396198.1.
- Fe3+ [extracellular space] => Fe3+ [cytosol]. Ferric iron uptake, plasma membrane, encoded by WP_036397114.1 and WP_046873395.1 and WP_051561176.1.
- H+ [extracellular space] + Folate [extracellular space] <=> H+ [cytosol] + Folate [cytosol]. Folate transport via proton simport, no gene assigned.
- D-Fructose [periplasm] + H+ [periplasm] => D-Fructose [cytosol] + H+ [cytosol]. D-fructose transport in via proton symport (periplasm), encoded by WP_036399841.1.
- Fumarate [extracellular space] + H+ [extracellular space] <=> Fumarate [cytosol] + H+ [cytosol]. Fumarate reversible transport via symport, encoded by WP_024453365.1 or WP_036397054.1.
- D-Galactonate [extracellular space] + H+ [extracellular space] <=> D-Galactonate [cytosol] + H+ [cytosol]. D-galactonate transport via proton symport, reversible, encoded by WP_036401682.1.
- H+ [extracellular space] + D Galactarate [extracellular space] => H+ [cytosol] + D Galactarate [cytosol]. Galactarate transport in via proton symport, encoded by WP_051561221.1.
- D-Galactose [extracellular space] + H+ [extracellular space] => D-Galactose [cytosol] + H+ [cytosol]. D galactose transport in via proton symport, encoded by WP_036404351.1.
- Phosphoenolpyruvate [cytosol] + Galactitol [extracellular space] => Galactitol 1-phosphate [cytosol] + Pyruvate [cytosol]. Galactitol transport via PEP:Pyr PTS, no gene assigned.
- D-Galacturonate [extracellular space] + H+ [extracellular space] <=> D-Galacturonate [cytosol] + H+ [cytosol]. D-galacturonate transport via proton symport, reversible, encoded by WP_036402814.1 or WP_051562195.1.
- ATP [cytosol] + H2O [cytosol] + D-Glucose [extracellular space] => ADP [cytosol] + D-Glucose [cytosol] + H+ [cytosol] + Phosphate [cytosol]. D-glucose transport via ABC system (EC 3.6.3.17), encoded by WP_024450831.1 and WP_024450832.1 and WP_036396828.1.
- Phosphoenolpyruvate [cytosol] + D-Glucose [extracellular space] => D-Glucose 6-phosphate [cytosol] + Pyruvate [cytosol]. D-glucose transport via PEP:Pyr PTS, encoded by WP_036402505.1 and WP_036402508.1.
- D-Glucuronate [extracellular space] + H+ [extracellular space] <=> D-Glucuronate [cytosol] + H+ [cytosol]. D-glucuronate transport via proton symport, reversible, encoded by WP_036402814.1 or WP_051562195.1.
- ATP [cytosol] + H2O [cytosol] + L-Glutamine [extracellular space] => ADP [cytosol] + L-Glutamine [cytosol] + H+ [cytosol] + Phosphate [cytosol]. L-glutamine transport via ABC system (EC 3.6.3.21), encoded by WP_024452246.1 and WP_084172561.1.
- ATP [cytosol] + H2O [cytosol] + L-Glutamate [extracellular space] => ADP [cytosol] + L-Glutamate [cytosol] + H+ [cytosol] + Phosphate [cytosol]. L-glutamate transport via ABC system (EC 3.6.3.21), encoded by WP_024450240.1 and WP_051561163.1.
- ATP [cytosol] + H2O [cytosol] + Glycine betaine [extracellular space] => ADP [cytosol] + Glycine betaine [cytosol] + H+ [cytosol] + Phosphate [cytosol]. Glycine betaine transport via ABC system, encoded by WP_024452264.1 and WP_036397798.1 and WP_036397799.1 and WP_036397800.1.
- Glycine betaine [extracellular space] + H+ [extracellular space] <=> Glycine betaine [cytosol] + H+ [cytosol]. Glycine betaine transport via proton symport, reversible, encoded by WP_036397766.1.
- Glycerol [extracellular space] => Glycerol [cytosol]. Glycerol transport via uniport (facilitated diffusion), encoded by WP_036404217.1.
- H+ [periplasm] + Hexadecanoate (n-C16:0) [periplasm] => H+ [cytosol] + Hexadecanoate (n-C16:0) [cytosol]. Hexadecanoate transport via proton symport, encoded by WP_036404979.1.
- ATP [cytosol] + H2O [cytosol] + Hexanesulfonate [extracellular space] => ADP [cytosol] + H+ [cytosol] + Phosphate [cytosol] + Hexanesulfonate [cytosol]. Hexanesulfonate transport via ABC system, no gene assigned.
- Hg2+ [extracellular space] <=> Hg2+ [cytosol]. Mercury transport, encoded by WP_036395953.1.
- H+ [extracellular space] + L-Histidine [extracellular space] <=> H+ [cytosol] + L-Histidine [cytosol]. L histidine reversible transport via proton symport, encoded by WP_024453275.1.
- H+ [extracellular space] + Inosine [extracellular space] => H+ [cytosol] + Inosine [cytosol]. Inosine transport in via proton symport, encoded by WP_024452631.1.
- H+ [extracellular space] + Myo-Inositol [extracellular space] <=> H+ [cytosol] + Myo-Inositol [cytosol]. Inositol transport in via proton symport, encoded by WP_024452534.1 or WP_036402577.1.
- ATP [cytosol] + H2O [cytosol] + Isethionate [extracellular space] => ADP [cytosol] + H+ [cytosol] + Phosphate [cytosol] + Isethionate [cytosol]. Isethionate transport via ABC system, no gene assigned.
- ATP [cytosol] + H2O [cytosol] + Lactose [extracellular space] => ADP [cytosol] + H+ [cytosol] + Lactose [cytosol] + Phosphate [cytosol]. Lactose transport via ABC system (import), encoded by WP_036396104.1 and WP_036396105.1 and WP_036396108.1.
- L-Lactate [cytosol] + H+ [extracellular space] => H+ [cytosol] + L-Lactate [extracellular space]. L LACt3, encoded by WP_036397998.1.
- L-Lysine [cytosol] + H+ [extracellular space] => H+ [cytosol] + L-Lysine [extracellular space]. L lysine transport out via proton antiport reversible, encoded by WP_036396473.1.
- H+ [extracellular space] + L-Malate [extracellular space] <=> H+ [cytosol] + L-Malate [cytosol]. L malate reversible transport via proton symport, encoded by WP_024453365.1 or WP_036397054.1.
- ATP [cytosol] + H2O [cytosol] + Maltose [extracellular space] => ADP [cytosol] + H+ [cytosol] + Maltose [cytosol] + Phosphate [cytosol]. Maltose transport via ABC system (EC 3.6.3.19), encoded by WP_024450831.1 and WP_024450832.1 and WP_036396828.1.
- ATP [cytosol] + H2O [cytosol] + Maltoheptaose [extracellular space] => ADP [cytosol] + H+ [cytosol] + Maltoheptaose [cytosol] + Phosphate [cytosol]. MALTHPabc, encoded by WP_024450831.1 and WP_024450832.1 and WP_036396828.1.
- ATP [cytosol] + H2O [cytosol] + L-Methionine [extracellular space] => ADP [cytosol] + H+ [cytosol] + L-Methionine [cytosol] + Phosphate [cytosol]. L-methionine transport via ABC system, encoded by (WP_036399994.1 and WP_036403743.1 and WP_036403744.1) or (WP_036403743.1 and WP_036403744.1 and WP_036403746.1).
- ATP [cytosol] + H2O [cytosol] + Magnesium [extracellular space] => ADP [cytosol] + H+ [cytosol] + Magnesium [cytosol] + Phosphate [cytosol]. Magnesium transport via ABC system (EC 3.6.3.2), encoded by WP_084172782.1.
- Magnesium [extracellular space] => Magnesium [cytosol]. Magnesium transport in/out via permease (no H+), encoded by WP_024450823.1 or WP_024450839.1 or WP_024453501.1.
- H+ [extracellular space] + Mn2+ [extracellular space] => H+ [cytosol] + Mn2+ [cytosol]. Manganese transport in via proton symport, encoded by WP_024454730.1 or WP_036397302.1.
- ATP [cytosol] + H2O [cytosol] + Molybdate [extracellular space] => ADP [cytosol] + H+ [cytosol] + Molybdate [cytosol] + Phosphate [cytosol]. Molybdate transport via ABC system (EC 3.6.3.29), no gene assigned.
- Sodium [cytosol] + 2 H+ [extracellular space] => 2 H+ [cytosol] + Sodium [extracellular space]. Sodium proton antiporter (H:NA is 2), encoded by WP_036403216.1.
- ATP [cytosol] + H2O [cytosol] + Nickel [extracellular space] => ADP [cytosol] + H+ [cytosol] + Nickel [cytosol] + Phosphate [cytosol]. Nickel transport via ABC system (EC 3.6.3.24), encoded by WP_024452681.1.
- H+ [periplasm] + Undecaprenyl diphosphate galactose-rhamnose-mannose-abequose-acetyl [cytosol] => H+ [cytosol] + Undecaprenyl diphosphate galactose-rhamnose-mannose-abequose-acetyl [periplasm]. O-antigen unit (O5) translocase, no gene assigned.
- Undecaprenyl diphosphate galactose-rhamnose-mannose-abequose-acetyl [periplasm] => Undecaprenyl diphosphate galactose-rhamnose-mannose-abequose-acetyl [extracellular space]. O-antigen unit (O5) translocase, no gene assigned.
- Phthiocerol dimycocerosate A (Mtb) [cytosol] => Phthiocerol dimycocerosate A (Mtb) [extracellular space]. Pdima translocase, encoded by WP_036404938.1.
- ATP [cytosol] + H2O [cytosol] + Phosphate [extracellular space] => ADP [cytosol] + H+ [cytosol] + 2 Phosphate [cytosol]. Phosphate transport via ABC system (EC 3.6.3.27), encoded by WP_024450105.1.
- ATP [cytosol] + H2O [cytosol] + L-Proline [extracellular space] => ADP [cytosol] + H+ [cytosol] + Phosphate [cytosol] + L-Proline [cytosol]. L-proline transport via ABC system, encoded by WP_024452264.1 and WP_036397798.1 and WP_036397799.1 and WP_036397800.1.
- ATP [cytosol] + H2O [cytosol] + Putrescine [extracellular space] => ADP [cytosol] + H+ [cytosol] + Phosphate [cytosol] + Putrescine [cytosol]. Putrescine transport via ABC system (EC 3.6.3.31), encoded by WP_036396476.1 and WP_036396477.1 and WP_036396478.1 and WP_084172399.1.
- H+ [extracellular space] + Shikimate [extracellular space] <=> H+ [cytosol] + Shikimate [cytosol]. SKMt2, encoded by WP_036403724.1.
- H+ [extracellular space] + Sulfate [extracellular space] => H+ [cytosol] + Sulfate [cytosol]. Sulfate transport in via proton symport, encoded by WP_081664299.1 or WP_084172384.1.
- ATP [cytosol] + H2O [cytosol] + Spermidine [extracellular space] => ADP [cytosol] + H+ [cytosol] + Phosphate [cytosol] + Spermidine [cytosol]. Spermidine transport via ABC system (EC 3.6.3.31), encoded by WP_036396476.1 and WP_036396477.1 and WP_036396478.1 and WP_084172399.1.
- Sulfur [extracellular space] <=> Sulfur [cytosol]. Sulfur diffusion, spontaneous (no gene).
- ATP [cytosol] + H2O [cytosol] + Sulfoacetate [extracellular space] => ADP [cytosol] + H+ [cytosol] + Phosphate [cytosol] + Sulfoacetate [cytosol]. Sulfoacetate transport via ABC system, no gene assigned.
- ATP [cytosol] + H2O [cytosol] + Sulfate [extracellular space] => ADP [cytosol] + H+ [cytosol] + Phosphate [cytosol] + Sulfate [cytosol]. Sulfate transport via ABC system (EC 3.6.3.25), encoded by WP_036401122.1 or (WP_024453397.1 and WP_024453399.1 and WP_036396208.1 and WP_036396209.1).
- ATP [cytosol] + H2O [cytosol] + Taurine [extracellular space] => ADP [cytosol] + H+ [cytosol] + Phosphate [cytosol] + Taurine [cytosol]. Taurine transport via ABC system (EC 3.6.3.36), encoded by WP_036399499.1 and WP_036399502.1 and WP_036399505.1.
- ATP [cytosol] + H2O [cytosol] + Trehalose [extracellular space] => ADP [cytosol] + H+ [cytosol] + Phosphate [cytosol] + Trehalose [cytosol]. Trehalose  transport via ABC system, encoded by WP_024450831.1 and WP_024450832.1 and WP_036396828.1.
- ATP [cytosol] + H2O [cytosol] + Thiosulfate [extracellular space] => ADP [cytosol] + H+ [cytosol] + Phosphate [cytosol] + Thiosulfate [cytosol]. Thiosulfate transport via ABC system (EC 3.6.3.25), encoded by WP_036401122.1 or (WP_024453397.1 and WP_024453399.1 and WP_036396208.1 and WP_036396209.1).
- H+ [extracellular space] + Uracil [extracellular space] => H+ [cytosol] + Uracil [cytosol]. Uracil transport in via proton symport, encoded by WP_024451696.1.
- H+ [extracellular space] + Xanthine [extracellular space] => H+ [cytosol] + Xanthine [cytosol]. Xanthine transport in via proton symport, encoded by WP_036402073.1.
- ATP [cytosol] + H2O [cytosol] + D-Xylose [extracellular space] => ADP [cytosol] + H+ [cytosol] + Phosphate [cytosol] + D-Xylose [cytosol]. D-xylose transport via ABC system, encoded by (WP_024450831.1 and WP_024450832.1 and WP_036396828.1) or (WP_024452367.1 and WP_036398791.1 and WP_084172549.1) or (WP_024452922.1 and WP_024452923.1 and WP_084172356.1).
- H+ [extracellular space] + D-Xylose [extracellular space] => H+ [cytosol] + D-Xylose [cytosol]. D-xylose transport in via proton symport, encoded by WP_051561259.1.
- Cadmium [cytosol] + H+ [extracellular space] + Potassium [extracellular space] => H+ [cytosol] + Potassium [cytosol] + Cadmium [extracellular space]. Cadminum transport out via antiport, encoded by WP_036401012.1.
- Potassium [cytosol] + Sodium [extracellular space] => Sodium [cytosol] + Potassium [extracellular space]. NAKtr, encoded by WP_036395718.1.
- ATP [cytosol] + H2O [cytosol] + Potassium [extracellular space] => ADP [cytosol] + H+ [cytosol] + Potassium [cytosol] + Phosphate [cytosol]. Potassium ABC transporter (EC 3.6.3.12), encoded by WP_036397092.1 and WP_036397094.1 and WP_036397096.1.
- Potassium [extracellular space] => Potassium [cytosol]. Potassium transport via uniport (facilitated diffusion), encoded by WP_024454180.1.
- Zinc [cytosol] + H+ [extracellular space] + Potassium [extracellular space] => H+ [cytosol] + Potassium [cytosol] + Zinc [extracellular space]. Zinc transport out via antiport, encoded by WP_036401012.1.
- ATP [cytosol] + H2O [cytosol] + Zinc [extracellular space] => ADP [cytosol] + H+ [cytosol] + Phosphate [cytosol] + Zinc [cytosol]. Zinc transport via ABC system (EC 3.6.3.5), encoded by WP_036397639.1 and WP_036397642.1 and WP_036398060.1.
- ATP [cytosol] + H2O [cytosol] + Cu2+ [extracellular space] => ADP [cytosol] + Cu2+ [cytosol] + H+ [cytosol] + Phosphate [cytosol]. Copper transport via ABC system (EC 3.6.3.4), encoded by WP_036397990.1.
- ATP [cytosol] + Cu2+ [cytosol] + H2O [cytosol] => ADP [cytosol] + H+ [cytosol] + Phosphate [cytosol] + Cu2+ [extracellular space]. Copper export via ATPase (EC 3.6.3.4), encoded by WP_036397990.1 or WP_051561558.1 or WP_073678215.1 or WP_084172705.1.
- ATP [cytosol] + H2O [cytosol] + D-Ribose [extracellular space] => ADP [cytosol] + H+ [cytosol] + Phosphate [cytosol] + D-Ribose [cytosol]. D-ribose transport via ABC system (EC 3.6.3.17), encoded by (WP_024450831.1 and WP_024450832.1 and WP_036396828.1) or (WP_024453199.1 and WP_024453201.1 and WP_036397308.1 and WP_036397309.1) or (WP_036395632.1 and WP_036400134.1 and WP_036403067.1 and WP_084172356.1) or (WP_036400134.1 and WP_036403057.1 and WP_036403067.1 and WP_084172356.1).
- ATP [cytosol] + H2O [cytosol] + D-Ribose [cytosol] => ADP [cytosol] + H+ [cytosol] + Phosphate [cytosol] + D-Ribose [extracellular space]. D ribose transport out via ABC system, encoded by WP_036395632.1 and WP_036400134.1 and WP_036403067.1 and WP_084172356.1.